One subsystem of Rathayibacter_sp__Leaf296_SEED_model (roschlec/phdproject), a genome-scale metabolic model of Rathayibacter sp. Leaf296: 33 reactions and 33 genes.
The model file names no subsystems; reactions are grouped by the subsystem or pathway that their identifiers have in BiGG, VMH, KEGG or MetaCyc, so a group may be only a fragment of its pathway.

reaction | equation | compartment | EC | gene rule | PMID
Creatinine iminohydrolase | H2O + H+ + Creatinine <=> NH3 + N-Methylhydantoin | cytosol_0 | 3.5.4.1, 3.5.4.21 | fig|1736327.6.peg.2693 or fig|1736327.6.peg.3171 | -
1-Pyrroline-4-hydroxy-2-carboxylate aminohydrolase (decyclizing) | NH3 + 2,5-Dioxopentanoate => H2O + H+ + 1-Pyrroline-4-hydroxy-2-carboxylate | cytosol_0 | 3.5.4.22 | fig|1736327.6.peg.3169 | -
gamma-glutamyl-gamma aminobutyric acid dehydrogenase | H2O + NADP + gamma-glutamyl-gamma-butyraldehyde => NADPH + 2 H+ + gamma-Glutamyl-GABA | cytosol_0 | 1.2.1.- | fig|1736327.6.peg.3207 | -
D-Proline:oxygen oxidoreductase (deaminating) | O2 + D-Proline => H2O2 + H+ + 1-Pyrroline-2-carboxylate | cytosol_0 | 1.4.3.3 | fig|1736327.6.peg.2519 | -
N2-Acetyl-L-ornithine:2-oxoglutarate aminotransferase | 2-Oxoglutarate + N-Acetylornithine <=> L-Glutamate + 2-Acetamido-5-oxopentanoate | cytosol_0 | 2.6.1.11 | fig|1736327.6.peg.2062 | -
ATP:L-glutamate 5-phosphotransferase | ATP + L-Glutamate <=> ADP + L-Glutamyl 5-phosphate | cytosol_0 | 2.7.2.11 | fig|1736327.6.peg.1722 | -
L glutamate 5 semialdehyde NADP plus 5 oxidoreductase phosphorylating | NADPH + H+ + L-Glutamyl 5-phosphate => NADP + Phosphate + L-Glutamate5-semialdehyde | cytosol_0 | 1.2.1.41 | fig|1736327.6.peg.1621 | -
L-glutamate 5-semialdehyde dehydratase (spontaneous) | L-Glutamate5-semialdehyde => H2O + H+ + 1-Pyrroline-5-carboxylate | cytosol_0 | - | unknown gene | -
Proline dehydrogenase | FAD + L-Proline <=> FADH2 + 1-Pyrroline-5-carboxylate | cytosol_0 | 1.5.99.8 | fig|1736327.6.peg.417 or fig|1736327.6.peg.252 | -
L-Proline:NADP+ 5-oxidoreductase | NADP + L-Proline <=> NADPH + 2 H+ + 1-Pyrroline-5-carboxylate | cytosol_0 | 1.5.1.2 | fig|1736327.6.peg.2431 | -
L-Proline:NAD+ 5-oxidoreductase | NAD + L-Proline <=> NADH + 2 H+ + 1-Pyrroline-5-carboxylate | cytosol_0 | 1.5.1.2 | fig|1736327.6.peg.2431 | -
L-Ornithine:2-oxo-acid aminotransferase | 2-Oxoglutarate + Ornithine <=> L-Glutamate + L-Glutamate5-semialdehyde | cytosol_0 | 2.6.1.13 | fig|1736327.6.peg.2842 | -
Acetyl-CoA:L-glutamate N-acetyltransferase | Acetyl-CoA + L-Glutamate => CoA + H+ + N-Acetyl-L-glutamate | cytosol_0 | 2.3.1.1 | fig|1736327.6.peg.2627 or fig|1736327.6.peg.2064 | -
N2-Acetyl-L-ornithine:L-glutamate N-acetyltransferase | L-Glutamate + N-Acetylornithine <=> Ornithine + N-Acetyl-L-glutamate | cytosol_0 | 2.3.1.35 | fig|1736327.6.peg.2064 | -
L ornithine carboxy lyase putrescine forming | Ornithine + H+ => CO2 + Putrescine | cytosol_0 | 4.1.1.17 | fig|1736327.6.peg.1253 | -
L ornithine ammonia lyase cyclizing L proline forming | Ornithine => NH3 + L-Proline | cytosol_0 | 4.3.1.12 | fig|1736327.6.peg.349 | -
N2-Acetyl-L-ornithine amidohydrolase | H2O + N-Acetylornithine <=> Acetate + Ornithine | cytosol_0 | 3.5.1.14, 3.5.1.16 | fig|1736327.6.peg.1673 | -
L Arginine 4 aminobutanoate amidinotransferase | L-Arginine + GABA <=> Ornithine + 4-Guanidinobutanoate | cytosol_0 | 2.1.4.1 | fig|1736327.6.peg.1765 or fig|1736327.6.peg.473 | -
Carbamoyl-phosphate:L-ornithine carbamoyltransferase | Ornithine + Carbamoylphosphate => Phosphate + H+ + Citrulline | cytosol_0 | 2.1.3.3 | fig|1736327.6.peg.2061 | -
4-Guanidinobutanoate amidinohydrolase | H2O + 4-Guanidinobutanoate <=> Urea + GABA | cytosol_0 | 3.5.3.7 | fig|1736327.6.peg.481 | -
ATP:N-acetyl-L-glutamate 5-phosphotransferase | ATP + N-Acetyl-L-glutamate <=> ADP + n-acetylglutamyl-phosphate | cytosol_0 | 2.7.2.8 | fig|1736327.6.peg.2063 or fig|1736327.6.peg.2063 | -
N acetyl L glutamate 5 semialdehyde NADP plus 5 oxidoreductase phosphrylating | NADPH + H+ + n-acetylglutamyl-phosphate => NADP + Phosphate + 2-Acetamido-5-oxopentanoate | cytosol_0 | 1.2.1.38 | fig|1736327.6.peg.2065 | -
L-Glutamate 5-semialdehyde:NAD+ oxidoreductase | H2O + NAD + L-Glutamate5-semialdehyde => NADH + L-Glutamate + 2 H+ | cytosol_0 | 1.2.1.88, 1.5.1.12 | fig|1736327.6.peg.252 or fig|1736327.6.peg.417 | -
4-Guanidinobutanamide amidohydrolase | H2O + 4-Guanidinobutanamide => NH3 + 4-Guanidinobutanoate | cytosol_0 | 3.5.1.4 | fig|1736327.6.peg.2985 or fig|1736327.6.peg.2982 or fig|1736327.6.peg.3052 | -
L-Arginine amidinohydrolase | H2O + L-Arginine => Ornithine + Urea | cytosol_0 | 3.5.3.1 | fig|1736327.6.peg.3076 | -
carbamoyl-phosphate:N2-acetyl-L-ornithine carbamoyltransferase | Carbamoylphosphate + N-Acetylornithine => Phosphate + H+ + N-Acetyl-L-citrulline | cytosol_0 | 2.1.3.9 | fig|1736327.6.peg.1764 | -
N-Carbamoylputrescine amidohydrolase | H2O + 2 H+ + N-Carbamoylputrescine => CO2 + NH3 + Putrescine | cytosol_0 | 3.5.1.53 | fig|1736327.6.peg.1462 | -
cis-4-Hydroxy-D-proline:oxygen oxidoreductase (deaminating) | O2 + cis-4-Hydroxy-D-proline => H2O2 + H+ + 1-Pyrroline-4-hydroxy-2-carboxylate | cytosol_0 | 1.4.3.3 | fig|1736327.6.peg.2519 | -
trans 4 Hydroxy L proline acceptor oxidoreductase | FAD + trans-4-Hydroxy-L-proline <=> FADH2 + 3-Hydroxy-L-1-pyrroline-5-carboxylate | cytosol_0 | 1.5.-.- | fig|1736327.6.peg.417 or fig|1736327.6.peg.252 | -
4-Aminobutyraldehyde:NAD+ oxidoreductase | H2O + NADP + 4-Aminobutanal => NADPH + 2 H+ + GABA | cytosol_0 | 1.2.1.3 | fig|1736327.6.peg.2989 | -
4-aminobutanal:NAD+ 1-oxidoreductase | H2O + NAD + 4-Aminobutanal => NADH + 2 H+ + GABA | cytosol_0 | 1.2.1.-, 1.2.1.19, 1.2.1.3 | fig|1736327.6.peg.2989 or fig|1736327.6.peg.3207 | -
rxn05126 | H2O + NAD + gamma-glutamyl-gamma-butyraldehyde => NADH + 2 H+ + gamma-Glutamyl-GABA | cytosol_0 | 1.2.1.- | fig|1736327.6.peg.3207 | -
Urea-1-carboxylate amidohydrolase | H2O + 3 H+ + Allophanate => 2 CO2 + 2 NH3 | cytosol_0 | 3.5.1.54 | fig|1736327.6.peg.3411 or (fig|1736327.6.peg.813 and fig|1736327.6.peg.812) | -

Subsystem: Arginine and proline metabolism